A KEGG organism pathway
Organism: Methylococcus mesophilus (Prokaryotes > Bacteria > other Gammaproteobacteria > Methylococcus)
Derived from the reference map by orthology, which does not show that the pathway is active here.

[Reaction sequence 1]
1. Phosphoenolpyruvate + D-Erythrose 4-phosphate => 2-Dehydro-3-deoxy-D-arabino-heptonate 7-phosphate. Phosphoenolpyruvate + D-Erythrose 4-phosphate + H2O <=> 2-Dehydro-3-deoxy-D-arabino-heptonate 7-phosphate + Orthophosphate (R01826, EC 2.5.1.54). Catalysed by 3-deoxy-7-phosphoheptulonate synthase: aroG (OOT43_18315).
2. 2-Dehydro-3-deoxy-D-arabino-heptonate 7-phosphate => 3-Dehydroquinate. 2-Dehydro-3-deoxy-D-arabino-heptonate 7-phosphate <=> 3-Dehydroquinate + Orthophosphate (R03083, EC 4.2.3.4). Catalysed by 3-dehydroquinate synthase: aroB (OOT43_14475).
3. 3-Dehydroquinate <=> 3-Dehydroshikimate. 3-Dehydroquinate <=> 3-Dehydroshikimate + H2O (R03084, EC 4.2.1.10). Catalysed by 3-dehydroquinate dehydratase II: aroQ (OOT43_18130).
4. 3-Dehydroshikimate <=> Shikimate. Shikimate + NADP+ <=> 3-Dehydroshikimate + NADPH + H+ (R02413, EC 1.1.1.25). Catalysed by shikimate dehydrogenase: aroE (OOT43_10560).
5. Shikimate => Shikimate 3-phosphate. ATP + Shikimate <=> ADP + Shikimate 3-phosphate (R02412, EC 2.7.1.71). Catalysed by shikimate kinase: aroK (OOT43_14470).
6. Shikimate 3-phosphate <=> 5-O-(1-Carboxyvinyl)-3-phosphoshikimate. Phosphoenolpyruvate + Shikimate 3-phosphate <=> Orthophosphate + 5-O-(1-Carboxyvinyl)-3-phosphoshikimate (R03460, EC 2.5.1.19). Catalysed by 3-phosphoshikimate 1-carboxyvinyltransferase: aroA (OOT43_01945).
7. 5-O-(1-Carboxyvinyl)-3-phosphoshikimate => Chorismate. 5-O-(1-Carboxyvinyl)-3-phosphoshikimate <=> Chorismate + Orthophosphate (R01714, EC 4.2.3.5). Catalysed by chorismate synthase: aroC (OOT43_07395).

[Reaction sequence 2]
1. Chorismate => Anthranilate. Chorismate + Ammonia <=> Anthranilate + Pyruvate + H2O (R00985, EC 4.1.3.27). Catalysed by anthranilate synthase component I: trpE (OOT43_15950); anthranilate synthase component II: OOT43_15945. Alternatively: Chorismate + L-Glutamine <=> Anthranilate + Pyruvate + L-Glutamate (R00986, EC 4.1.3.27). Catalysed by anthranilate synthase component I: trpE; anthranilate synthase component II: OOT43_15945.
2. Anthranilate <=> N-(5-Phospho-D-ribosyl)anthranilate. N-(5-Phospho-D-ribosyl)anthranilate + Diphosphate <=> Anthranilate + 5-Phospho-alpha-D-ribose 1-diphosphate (R01073, EC 2.4.2.18). Catalysed by anthranilate phosphoribosyltransferase: trpD (OOT43_15940).
3. N-(5-Phospho-D-ribosyl)anthranilate <=> 1-(2-Carboxyphenylamino)-1-deoxy-D-ribulose 5-phosphate (R03509, EC 5.3.1.24). Catalysed by phosphoribosylanthranilate isomerase: OOT43_08190.
4. 1-(2-Carboxyphenylamino)-1-deoxy-D-ribulose 5-phosphate <=> Indoleglycerol phosphate. 1-(2-Carboxyphenylamino)-1-deoxy-D-ribulose 5-phosphate <=> Indoleglycerol phosphate + CO2 + H2O (R03508, EC 4.1.1.48). Catalysed by indole-3-glycerol phosphate synthase: trpC (OOT43_15935).
5. Indoleglycerol phosphate <=> L-Tryptophan. L-Serine + Indoleglycerol phosphate <=> L-Tryptophan + D-Glyceraldehyde 3-phosphate + H2O (R02722, EC 4.2.1.20). Catalysed by tryptophan synthase alpha chain: trpA (OOT43_08180); tryptophan synthase beta chain: trpB (OOT43_08185).

[Reaction sequence 3]
1. Chorismate <=> Prephenate (R01715, EC 5.4.99.5). Catalysed by chorismate mutase / prephenate dehydratase: pheA (OOT43_01930).
2. Prephenate <=> 3-(4-Hydroxyphenyl)pyruvate. Prephenate + NAD+ <=> 3-(4-Hydroxyphenyl)pyruvate + CO2 + NADH + H+ (R01728, EC 1.3.1.12). Catalysed by prephenate dehydrogenase: OOT43_01940.
3. 3-(4-Hydroxyphenyl)pyruvate <=> L-Tyrosine. L-Tyrosine + 2-Oxoglutarate <=> 3-(4-Hydroxyphenyl)pyruvate + L-Glutamate (R00734, EC 2.6.1.1, 2.6.1.9). Catalysed by aspartate aminotransferase: OOT43_19605; histidinol-phosphate aminotransferase: hisC (OOT43_01935), hisC (OOT43_18470).

[Further reactions]
Prephenate => Phenylpyruvate. Prephenate <=> Phenylpyruvate + H2O + CO2 (R01373, EC 4.2.1.51). Catalysed by chorismate mutase / prephenate dehydratase: pheA.
Phenylpyruvate <=> L-Phenylalanine. L-Phenylalanine + 2-Oxoglutarate <=> Phenylpyruvate + L-Glutamate (R00694, EC 2.6.1.1, 2.6.1.9). Catalysed by aspartate aminotransferase: OOT43_19605; histidinol-phosphate aminotransferase: hisC.
L-Arogenate => L-Phenylalanine. L-Arogenate <=> L-Phenylalanine + H2O + CO2 (R00691, EC 4.2.1.51). Catalysed by chorismate mutase / prephenate dehydratase: pheA.
Chorismate => 3-Hydroxybenzoate. Chorismate <=> 3-Hydroxybenzoate + Pyruvate (R10597, EC 4.1.3.45). Catalysed by chorismate lyase / 3-hydroxybenzoate synthase: OOT43_01470.
Indoleglycerol phosphate <=> Indole. Indoleglycerol phosphate <=> Indole + D-Glyceraldehyde 3-phosphate (R02340, EC 4.2.1.20). Catalysed by tryptophan synthase alpha chain: trpA; tryptophan synthase beta chain: trpB.
Indole => L-Tryptophan. L-Serine + Indole <=> L-Tryptophan + H2O (R00674, EC 4.2.1.20). Catalysed by tryptophan synthase alpha chain: trpA; tryptophan synthase beta chain: trpB.

This pathway is Phenylalanine, tyrosine and tryptophan biosynthesis - Methylococcus mesophilus.
KEGG pathway mmeo00400
Class: Metabolism > Amino acid metabolism

[Modules complete in this genome]
Shikimate pathway, phosphoenolpyruvate + erythrose-4P => chorismate (M00022)
Tryptophan biosynthesis, chorismate => tryptophan (M00023)
